[NiFe] hydrogenase maturation in Flavobacterium phragmitis

Class: Protein modification. Proteins placed by automatic annotation (unreviewed entries).

Member. Genes: SAMN05216297_103117 (A0A1I1N7U3)
  C-terminal L-cysteinyl-[HypE protein] + carbamoyl phosphate + ATP + H2O = C-terminal S-carboxamide-L-cysteinyl-[HypE protein] + AMP + phosphate + diphosphate + H(+) [RHEA:55636]
